# Protein biosynthesis > ribosome biogenesis > small ribosomal subunit (SSU) > SSU processome > pre-40S ribosomal subunit nuclear assembly > assembly factor (SWA3/RH36)

Organism: Cardamine hirsuta
Source: MapMan bin assignment (PLAZA 5.0)

Genes assigned to this bin (1):
- CARHR016750

Identifier: 17.1.3.2.1.14
Parent bin: Protein biosynthesis > ribosome biogenesis > small ribosomal subunit (SSU) > SSU processome > pre-40S ribosomal subunit nuclear assembly
